A KEGG organism pathway
Organism: Salmo salar (Atlantic salmon) (Eukaryotes > Animals > Fishes > other Teleostei)
Genes are placed on KEGG's reference pathway by orthology. The organism may not use every step.

[Reaction sequence 1]
(1) L-Glutamate => 4-Aminobutanoate. L-Glutamate <=> 4-Aminobutanoate + CO2 (R00261, EC 4.1.1.15). Catalysed by glutamate decarboxylase: 106600054, 106581773, 106569274, 106569508, gad3 (106569246), gad1a (106586218), gad2 (106590230).
(2) 4-Aminobutanoate <=> Succinate semialdehyde. 4-Aminobutanoate + 2-Oxoglutarate <=> Succinate semialdehyde + L-Glutamate (R01648, EC 2.6.1.19). Catalysed by 4-aminobutyrate aminotransferase / (S)-3-amino-2-methylpropionate transaminase: abat (106602007), GABT (106564456), 106591689, GABT (106592407).
(3) Succinate semialdehyde => Succinate. Succinate semialdehyde + NAD+ + H2O <=> Succinate + NADH + H+ (R00713, EC 1.2.1.24). Catalysed by succinate-semialdehyde dehydrogenase: aldh5a1 (106605473).

[Reaction sequence 2 (genes listed for only part of it)]
(1) Acetyl-CoA <=> Acetoacetyl-CoA. 2 Acetyl-CoA <=> CoA + Acetoacetyl-CoA (R00238, EC 2.3.1.9). Catalysed by acetyl-CoA C-acetyltransferase: acat1 (106603558), acat2 (100194920).
(2) Acetoacetyl-CoA + Acetyl-CoA => (S)-3-Hydroxy-3-methylglutaryl-CoA. (S)-3-Hydroxy-3-methylglutaryl-CoA + CoA <=> Acetyl-CoA + H2O + Acetoacetyl-CoA (R01978, EC 2.3.3.10). Catalysed by hydroxymethylglutaryl-CoA synthase: hmgcs1 (106571543).
(3) (S)-3-Hydroxy-3-methylglutaryl-CoA => Acetoacetate + Acetyl-CoA. (S)-3-Hydroxy-3-methylglutaryl-CoA <=> Acetyl-CoA + Acetoacetate (R01360, EC 4.1.3.4). Catalysed by hydroxymethylglutaryl-CoA lyase: hmgcl (106578367), 106613523, HMGCL (106610807), hmgcll1 (106589805).
(4) Acetoacetate <=> (R)-3-Hydroxybutanoate. (R)-3-Hydroxybutanoate + NAD+ <=> Acetoacetate + NADH + H+ (R01361, EC 1.1.1.30). Catalysed by 3-hydroxybutyrate dehydrogenase: bdh1 (106579760), 106588253.
(5) From the product of step 3: Acetoacetate => Acetone. Reaction R01366. No gene is listed for this step.

[Further reactions]
Acetoacetate <=> Acetoacetyl-CoA. Succinyl-CoA + Acetoacetate <=> Succinate + Acetoacetyl-CoA (R00410, EC 2.8.3.5). Catalysed by 3-oxoacid CoA-transferase: 106563327, 106580620, oxct1a (106585202).
Acetoacetate => Acetoacetyl-CoA. ATP + Acetoacetate + CoA <=> AMP + Diphosphate + Acetoacetyl-CoA (R01357, EC 6.2.1.16). Catalysed by acetoacetyl-CoA synthetase: aacs (106585920).
Butanoyl-CoA => Crotonoyl-CoA. Butanoyl-CoA + FAD <=> FADH2 + Crotonoyl-CoA (R01175, EC 1.3.8.1). Catalysed by butyryl-CoA dehydrogenase: acads (106568363), 106563087.
Butanoic acid => Butanoyl-CoA. ATP + Butanoic acid + CoA <=> AMP + Diphosphate + Butanoyl-CoA (R01176, EC 6.2.1.2). Catalysed by medium-chain acyl-CoA synthetase: acsm3 (106569657).
Crotonoyl-CoA <=> (S)-3-Hydroxybutanoyl-CoA. (S)-3-Hydroxybutanoyl-CoA <=> Crotonoyl-CoA + H2O (R03026, EC 4.2.1.17). Catalysed by enoyl-CoA hydratase: echs1 (100194570); enoyl-CoA hydratase / 3-hydroxyacyl-CoA dehydrogenase / 3,2-trans-enoyl-CoA isomerase: ehhadh (100195275); enoyl-CoA hydratase / long-chain 3-hydroxyacyl-CoA dehydrogenase: 106603767, ECHA (106611334).
(S)-3-Hydroxybutanoyl-CoA <=> Acetoacetyl-CoA. (S)-3-Hydroxybutanoyl-CoA + NAD+ <=> Acetoacetyl-CoA + NADH + H+ (R01975, EC 1.1.1.35). Catalysed by 3-hydroxyacyl-CoA dehydrogenase: hadh (106610339); enoyl-CoA hydratase / 3-hydroxyacyl-CoA dehydrogenase / 3,2-trans-enoyl-CoA isomerase: ehhadh.
2-Oxoglutarate => 2-Hydroxyglutarate. 2-Hydroxyglutarate + FAD <=> 2-Oxoglutarate + FADH2 (R03534, EC 1.1.99.2). Catalysed by 2-hydroxyglutarate dehydrogenase: l2hgdh (106602521).

[Compounds on the reference map, across all species]
Pyruvate; Acetyl-CoA; L-Glutamate; 2-Oxoglutarate; Succinate; Succinyl-CoA; Fumarate; Methanol; Butanoyl-CoA; Acetoacetate; Acetone; Succinate semialdehyde; Butanoic acid; Acetoacetyl-CoA; 4-Aminobutanoate; (S)-3-Hydroxy-3-methylglutaryl-CoA; (R)-Malate; Diacetyl; (R)-Acetoin; Crotonoyl-CoA; 4-Hydroxybutanoic acid; (R)-3-Hydroxybutanoate; (S)-3-Hydroxybutanoyl-CoA; Maleic acid; Butanal; (S)-Acetoin; Propan-2-ol; Vinylacetyl-CoA; Glutaconyl-1-CoA; Butanoylphosphate; 2-Hydroxyglutarate; (R,R)-Butane-2,3-diol; (S,S)-Butane-2,3-diol; 2-Hydroxyglutaryl-CoA; (R)-3-Hydroxybutanoyl-CoA; (R)-3-((R)-3-Hydroxybutanoyloxy)butanoate; (S)-2-Acetolactate; 1-Butanol; Poly-beta-hydroxybutyrate; 3-Butynoate; 3-Butyn-1-al; 3-Butyn-1-ol; 4-Hydroxybutyryl-CoA; Methyl acetate; meso-2,3-Butanediol; Propane; Butane

Name of this pathway: Butanoate metabolism - Salmo salar (Atlantic salmon)
KEGG pathway sasa00650
Class: Metabolism > Carbohydrate metabolism

[Modules complete in this genome]
GABA (gamma-Aminobutyrate) shunt (M00027)

[Related pathways]
Glycolysis / Gluconeogenesis; Citrate cycle (TCA cycle); Alanine, aspartate and glutamate metabolism; Arginine and proline metabolism; Pyruvate metabolism; Vitamin B6 metabolism
